EMBL GEMs Maribacter forsetii DSM 18668: Glyoxylate and dicarboxylate metabolism
Organism: Maribacter forsetii DSM 18668
3 reactions and 4 genes.
The model file names no subsystems; reactions are grouped by the subsystem or pathway that their identifiers have in BiGG, VMH, KEGG or MetaCyc, so a group may be only a fragment of its pathway.

- Formate [cytosol] + 2 Ferricytochrome c6 [periplasm] -> CO2 [cytosol] + H+ [cytosol] + 2 Ferrocytochrome c6 [periplasm]. Formate Dehydrogenase (ferrocytochrome c6) (periplasm), encoded by WP_051941701.1.
- Glycine + H2O + O2 -> Glyoxylate + Hydrogen peroxide + Ammonium in the cytosol. Glycine oxidase (EC 1.4.3.19, 1.4.3.3), encoded by WP_036152302.1.
- Glyoxylate + H2O + NAD+ -> 2 H+ + NADH + Oxalate in the cytosol. Glyoxylate oxidase, encoded by WP_036152548.1 or WP_036154523.1.

Genes: WP_051941701.1, WP_036152548.1, WP_036154523.1, WP_036152302.1